Fatty acid beta-oxidation in Sesamum indicum

Class: Lipid metabolism. Proteins placed by automatic annotation (unreviewed entries).

Member: enoyl-CoA hydratase (EC 4.2.1.17); 3-hydroxybutyryl-CoA epimerase (EC 5.1.2.3); Delta(3)-Delta(2)-enoyl-CoA isomerase (EC 5.3.3.8). Genes: LOC105156885 (A0A6I9SN37), LOC105162083 (A0A6I9T812), LOC105165214 (A0A6I9TCW3)
  a (3S)-3-hydroxyacyl-CoA = a (2E)-enoyl-CoA + H2O [RHEA:16105]
  a 4-saturated-(3S)-3-hydroxyacyl-CoA = a (3E)-enoyl-CoA + H2O [RHEA:20724]
  (3S)-3-hydroxybutanoyl-CoA = (3R)-3-hydroxybutanoyl-CoA [RHEA:21760]
  a (3E)-enoyl-CoA = a 4-saturated (2E)-enoyl-CoA [RHEA:45228]
  a (3Z)-enoyl-CoA = a 4-saturated (2E)-enoyl-CoA [RHEA:45900]
Other members. Genes: LOC105156726 (A0A6I9SPX8), LOC105165214 (A0A6I9THL1)
